# Ether lipid metabolism - Mya arenaria (softshell)
KEGG pathway maea00565
Organism: Mya arenaria (softshell) (Eukaryotes > Animals > other Protostomes > Mollusks)
The steps and any description are KEGG's general ones. This genome's genes are matched to them by orthology.
Only part of this genome's gene assignments is listed here.
Class: Metabolism > Lipid metabolism

Reactions:
O-1-Alk-1-enyl-2-acyl-sn-glycero-3-phosphoethanolamine => 1-(1-Alkenyl)-sn-glycero-3-phosphoethanolamine. O-1-Alk-1-enyl-2-acyl-sn-glycero-3-phosphoethanolamine + H2O <=> 1-(1-Alkenyl)-sn-glycero-3-phosphoethanolamine + Carboxylate (R07379, EC 3.1.1.4). Catalysed by secretory phospholipase A2: 128213595, 128225167, 128236522, 128246469; calcium-independent phospholipase A2: 128209844.
1-(1-Alkenyl)-sn-glycero-3-phosphoethanolamine => 1-(1-Alkenyl)-sn-glycero-3-phosphate. 1-(1-Alkenyl)-sn-glycero-3-phosphoethanolamine + H2O <=> 1-(1-Alkenyl)-sn-glycero-3-phosphate + Ethanolamine (R07388, EC 3.1.4.39). Catalysed by lysophospholipase D: 128231209.
O-1-Alk-1-enyl-2-acyl-sn-glycero-3-phosphoethanolamine <=> 1-Alkenyl-2-acylglycerol. O-1-Alk-1-enyl-2-acyl-sn-glycero-3-phosphoethanolamine + CMP <=> 1-Alkenyl-2-acylglycerol + CDP-ethanolamine (R07384, EC 2.7.8.1). Catalysed by ethanolaminephosphotransferase: 128214119; choline/ethanolamine phosphotransferase: 128231679.
O-1-Alk-1-enyl-2-acyl-sn-glycero-3-phosphoethanolamine => 2-Acyl-1-(1-alkenyl)-sn-glycero-3-phosphate. O-1-Alk-1-enyl-2-acyl-sn-glycero-3-phosphoethanolamine + H2O <=> 2-Acyl-1-(1-alkenyl)-sn-glycero-3-phosphate + Ethanolamine (R07385, EC 3.1.4.4). Catalysed by phospholipase D3/4: 128208924.
1-Alkyl-2-acetyl-sn-glycerol => 2-Acetyl-1-alkyl-sn-glycero-3-phosphocholine. CDP-choline + 1-Alkyl-2-acetyl-sn-glycerol <=> CMP + 2-Acetyl-1-alkyl-sn-glycero-3-phosphocholine (R04321, EC 2.7.8.2). Catalysed by choline/ethanolamine phosphotransferase: 128231679.
2-Acetyl-1-alkyl-sn-glycero-3-phosphocholine => 1-Organyl-2-lyso-sn-glycero-3-phosphocholine. 2-Acetyl-1-alkyl-sn-glycero-3-phosphocholine + H2O <=> 1-Organyl-2-lyso-sn-glycero-3-phosphocholine + Acetate (R04452, EC 3.1.1.47). Catalysed by platelet-activating factor acetylhydrolase: 128206213; platelet-activating factor acetylhydrolase IB subunit alpha: 128232346; platelet-activating factor acetylhydrolase IB subunit beta/gamma: 128235362.
1-Organyl-2-lyso-sn-glycero-3-phosphocholine => 2-Acetyl-1-alkyl-sn-glycero-3-phosphocholine. Acetyl-CoA + 1-Organyl-2-lyso-sn-glycero-3-phosphocholine <=> CoA + 2-Acetyl-1-alkyl-sn-glycero-3-phosphocholine (R03437, EC 2.3.1.67). Catalysed by lysophosphatidylcholine acyltransferase / lyso-PAF acetyltransferase: 128243274.
1-Organyl-2-lyso-sn-glycero-3-phosphocholine => 1-Radyl-2-acyl-sn-glycero-3-phosphocholine. Acyl-CoA + 1-Organyl-2-lyso-sn-glycero-3-phosphocholine <=> CoA + 1-Radyl-2-acyl-sn-glycero-3-phosphocholine (R03438, EC 2.3.1.23). Catalysed by lysophosphatidylcholine acyltransferase / lyso-PAF acetyltransferase: 128243274.
1-Radyl-2-acyl-sn-glycero-3-phosphocholine => 1-Organyl-2-lyso-sn-glycero-3-phosphocholine. 1-Radyl-2-acyl-sn-glycero-3-phosphocholine + H2O <=> 1-Organyl-2-lyso-sn-glycero-3-phosphocholine + Carboxylate (R07387, EC 3.1.1.4). Catalysed by secretory phospholipase A2: 128213595, 128225167, 128236522, 128246469; calcium-independent phospholipase A2: 128209844.
2-Acyl-1-alkyl-sn-glycero-3-phosphate => 1-Alkyl-2-acylglycerol. 2-Acyl-1-alkyl-sn-glycero-3-phosphate + H2O <=> 1-Alkyl-2-acylglycerol + Orthophosphate (R04162, EC 3.1.3.4). Catalysed by phospholipid phosphatase: 128213282, 128213556, 128213557, 128213832, 128241001.
1-Alkyl-2-acylglycerol => 1-Alkyl-2-acylglycerophosphoethanolamine. CDP-ethanolamine + 1-Alkyl-2-acylglycerol <=> CMP + 1-Alkyl-2-acylglycerophosphoethanolamine (R06364, EC 2.7.8.1). Catalysed by ethanolaminephosphotransferase: 128214119; choline/ethanolamine phosphotransferase: 128231679.
1-Alkyl-2-acylglycerophosphoethanolamine => O-1-Alk-1-enyl-2-acyl-sn-glycero-3-phosphoethanolamine. 1-Alkyl-2-acylglycerophosphoethanolamine + 2 Ferrocytochrome b5 + Oxygen + 2 H+ <=> O-1-Alk-1-enyl-2-acyl-sn-glycero-3-phosphoethanolamine + 2 Ferricytochrome b5 + 2 H2O (R04571, EC 1.14.19.77). Catalysed by plasmanylethanolamine desaturase: 128243288.
1-Alkyl-2-acylglycerol => 1-Radyl-2-acyl-sn-glycero-3-phosphocholine. 1-Alkyl-2-acylglycerol + CDP-choline <=> 1-Radyl-2-acyl-sn-glycero-3-phosphocholine + CMP (R07389, EC 2.7.8.2). Catalysed by choline/ethanolamine phosphotransferase: 128231679.
Acylglycerone phosphate => O-Alkylglycerone phosphate. Acylglycerone phosphate + Long-chain alcohol <=> O-Alkylglycerone phosphate + Long-chain acid anion (R04311, EC 2.5.1.26). Catalysed by alkyldihydroxyacetonephosphate synthase: 128234714.
